Organism: Amycolatopsis acidicola. Proteins placed by automatic annotation (unreviewed entries).

Other members. Genes: FPZ12_001285 (A0A5N0VKW1)

Pathway: cell wall polysaccharide biosynthesis (cell wall biogenesis) in Amycolatopsis acidicola.
